Betaine biosynthesis via choline pathway in Penicillium vulpinum

Class: Amine and polyamine biosynthesis. Proteins placed by automatic annotation (unreviewed entries).

Sub-pathway: betaine aldehyde from choline (monooxygenase route)
Step 1 of 1: choline monooxygenase (EC 1.14.15.7). Genes: PENVUL_c060G04281 (A0A1V6RDY7), PENVUL_c030G04004 (A0A1V6RSW4), PENVUL_c026G07346 (A0A1V6RU18), PENVUL_c007G00405 (A0A1V6S4V1), PENVUL_c006G06286 (A0A1V6S677)
  choline + 2 reduced [2Fe-2S]-[ferredoxin] + O2 + 2 H(+) = betaine aldehyde hydrate + 2 oxidized [2Fe-2S]-[ferredoxin] + H2O [RHEA:17769]
